# Cystinosis, Ocular Nonnephropathic

Organism: Mus musculus
Source: Rat Genome Database disease ontology annotations
Evidence codes: ISO sequence orthology

Genes annotated directly (1):
- Ctns (cystinosis, nephropathic): ISO from CTD; ISO from OMIM; ISO from ClinVar PMID:10444339; 2 more

Identifier: DOID:9007952
Synonyms: Cystinosis, Adult Nonnephropathic; Cystinosis, Benign Nonnephropathic; OCULAR CYSTINOSIS
Parent terms: is a cystinosis
